One subsystem of Gut microbiome atlas model msp_1021, a genome-scale metabolic model of Clostridia bacterium CIM:MAG 232 (metagenomic species pangenome msp_1021): 5 reactions.
The model file names no subsystems; reactions are grouped by the subsystem or pathway that their identifiers have in BiGG, VMH, KEGG or MetaCyc, so a group may be only a fragment of its pathway.

1. Chloroacetaldehyde:NAD+ oxidoreductase, EC 1.2.1.3
   H2O + NAD + 2-Chloroethanal => NADH + 2 H+ + Chloroacetic acid  (cytosol)

2. trans-3-Chloro-2-propene-1-ol:NAD+ oxidoreductase, EC 1.1.1.1
   NAD + trans-3-Chloro-2-propene-1-ol <=> NADH + H+ + 3-Chloroallyl aldehyde  (cytosol)

3. rxn03552, EC 1.2.1.3
   H2O + 3-Chloroallyl aldehyde => 3 H+ + trans-3-Chloroacrylic acid  (cytosol)

4. cis-3-Chloro-2-propene-1-ol:NAD+ oxidoreductase, EC 1.1.1.1
   NAD + cis-3-Chloro-2-propene-1-ol <=> NADH + H+ + cis-3-Chloroallyl aldehyde  (cytosol)

5. rxn06890, EC 1.2.1.3
   H2O + cis-3-Chloroallyl aldehyde => 3 H+ + cis-3-Chloroacrylic acid  (cytosol)

Subsystem: Chloroalkane and chloroalkene degradation